A KEGG organism pathway
Organism: Sphingomonas sabuli (Prokaryotes > Bacteria > Alphaproteobacteria > Sphingomonas)
Derived from the reference map by orthology, which does not show that the pathway is active here.
Only part of this genome's gene assignments is listed here.

Reactions
  5-Carboxy-2-pentenoyl-CoA => (3S)-3-Hydroxyadipyl-CoA. 5-Carboxy-2-pentenoyl-CoA + H2O <=> (3S)-3-Hydroxyadipyl-CoA (R06942, EC 4.2.1.17). Catalysed by enoyl-CoA hydratase: H8M03_05355.

The pathway described above: Caprolactam degradation - Sphingomonas sabuli
KEGG pathway ssau00930
Class: Metabolism > Xenobiotics biodegradation and metabolism
